Organism: Actinokineospora auranticolor. Proteins placed by automatic annotation (unreviewed entries).

Member: gamma-glutamyltransferase (EC 2.3.2.2); glutathione gamma-glutamate hydrolase (EC 3.4.19.13). Genes: CLV40_1174 (A0A2S6GHZ1)
  an N-terminal (5-L-glutamyl)-[peptide] + an alpha-amino acid = 5-L-glutamyl amino acid + an N-terminal L-alpha-aminoacyl-[peptide] [RHEA:23904]
  glutathione + H2O = L-cysteinylglycine + L-glutamate [RHEA:28807]
  an S-substituted glutathione + H2O = an S-substituted L-cysteinylglycine + L-glutamate [RHEA:59468]

Pathway: glutathione metabolism (sulfur metabolism) in Actinokineospora auranticolor.
